One subsystem of EMBL GEMs Hydrobacter penzbergensis DSM 25353, a genome-scale metabolic model of Hydrobacter penzbergensis DSM 25353: 43 reactions and 14 genes.
The model file names no subsystems; reactions are grouped by the subsystem or pathway that their identifiers have in BiGG, VMH, KEGG or MetaCyc, so a group may be only a fragment of its pathway.

1. Acyl-CoA dehydrogenase (butanoyl-CoA), EC 1.3.99.3
   Butanoyl-CoA + FAD <=> Crotonoyl-CoA + FADH2  (cytosol)
   Genes: WP_092723675.1 or WP_092725575.1

2. 3-hydroxyacyl-CoA dehydratase (3-hydroxybutanoyl-CoA), EC 4.2.1.55
   (S)-3-Hydroxybutanoyl-CoA <=> Crotonoyl-CoA + H2O  (cytosol)
   Genes: WP_092724133.1

3. Acyl-CoA dehydrogenase (hexanoyl-CoA), EC 1.3.99.3
   FAD + Hexanoyl-CoA (n-C6:0CoA) <=> FADH2 + Trans-Hex-2-enoyl-CoA  (cytosol)
   Genes: WP_092723675.1 or WP_092725575.1

4. 3-hydroxyacyl-CoA dehydratase (3-hydroxyhexanoyl-CoA), EC 4.2.1.74
   (S)-3-Hydroxyhexanoyl-CoA <=> H2O + Trans-Hex-2-enoyl-CoA  (cytosol)
   Genes: WP_092724133.1 or WP_092724195.1

5. Acyl-CoA dehydrogenase (octanoyl-CoA), EC 1.3.99.3
   FAD + Octanoyl-CoA (n-C8:0CoA) <=> FADH2 + Trans-Oct-2-enoyl-CoA  (cytosol)
   Genes: WP_092725575.1

6. 3-hydroxyacyl-CoA dehydratase (3-hydroxyoctanoyl-CoA), EC 4.2.1.74
   (S)-3-Hydroxyoctanoyl-CoA <=> H2O + Trans-Oct-2-enoyl-CoA  (cytosol)
   Genes: WP_092724133.1 or WP_092724195.1

7. Acyl-CoA dehydrogenase (decanoyl-CoA), EC 1.3.99.3
   Decanoyl-CoA (n-C10:0CoA) + FAD <=> Trans-Dec-2-enoyl-CoA + FADH2  (cytosol)
   Genes: WP_092725575.1

8. 3-hydroxyacyl-CoA dehydratase (3-hydroxydecanoyl-CoA), EC 4.2.1.74
   (S)-3-Hydroxydecanoyl-CoA <=> Trans-Dec-2-enoyl-CoA + H2O  (cytosol)
   Genes: WP_092724133.1 or WP_092724195.1

9. Acyl-CoA dehydrogenase (dodecanoyl-CoA), EC 1.3.99.3
   Dodecanoyl-CoA (n-C12:0CoA) + FAD => Trans-Dodec-2-enoyl-CoA + FADH2  (cytosol)
   Genes: WP_092725575.1

10. 3-hydroxyacyl-CoA dehydratase (3-hydroxydodecanoyl-CoA), EC 4.2.1.74
   (S)-3-Hydroxydodecanoyl-CoA <=> Trans-Dodec-2-enoyl-CoA + H2O  (cytosol)
   Genes: WP_092724133.1

11. Acyl-CoA dehydrogenase (tetradecanoyl-CoA), EC 1.3.99.3
   FAD + Tetradecanoyl-CoA (n-C14:0CoA) <=> FADH2 + Trans-Tetradec-2-enoyl-CoA  (cytosol)
   Genes: WP_092725575.1

12. 3-cis-2-trans-enoyl-CoA isomerase, EC 5.3.3.8
   Tetradecenoyl-CoA (n-C14:1CoA) <=> Trans-Tetradec-2-enoyl-CoA  (cytosol)
   Genes: WP_092724133.1

13. 3-hydroxyacyl-CoA dehydratase (3-hydroxytetradecanoyl-CoA), EC 4.2.1.74
   (S)-3-Hydroxytetradecanoyl-CoA <=> H2O + Trans-Tetradec-2-enoyl-CoA  (cytosol)
   Genes: WP_092724133.1 or WP_092724195.1

14. Acyl-CoA dehydrogenase (octadecanoyl-CoA)
   FAD + Stearoyl-CoA (n-C18:0CoA) <=> FADH2 + Trans-Octadec-2-enoyl-CoA  (cytosol)
   Genes: WP_092725575.1

15. 3-cis-2-trans-enoyl-CoA isomerase, EC 5.3.3.8
   Octadecenoyl-CoA (n-C18:1CoA) <=> Trans-Octadec-2-enoyl-CoA  (cytosol)
   Genes: WP_092724133.1

16. 3-hydroxyacyl-CoA dehydratase (3-hydroxyoctadecanoyl-CoA), EC 4.2.1.134
   (S)-3-Hydroxyoctadecanoyl-CoA <=> H2O + Trans-Octadec-2-enoyl-CoA  (cytosol)
   Genes: WP_092724133.1

17. 3-cis-2-trans-enoyl-CoA isomerase, EC 5.3.3.8
   Hexadecenoyl-CoA (n-C16:1CoA) <=> Trans-Hexadec-2-enoyl-CoA  (cytosol)
   Genes: WP_092724133.1

18. Acyl-CoA dehydrogenase (hexadecanoyl-CoA), EC 1.3.99.3
   FAD + Palmitoyl-CoA (n-C16:0CoA) <=> FADH2 + Trans-Hexadec-2-enoyl-CoA  (cytosol)
   Genes: WP_092725575.1

19. 3-hydroxyacyl-CoA dehydratase (3-hydroxyhexadecanoyl-CoA), EC 4.2.1.74
   (S)-3-Hydroxyhexadecanoyl-CoA <=> H2O + Trans-Hexadec-2-enoyl-CoA  (cytosol)
   Genes: WP_092724133.1 or WP_092724195.1

20. 3-hydroxyacyl-CoA dehydrogenase (3-oxododecanoyl-CoA), EC 1.1.1.35
   3-Oxododecanoyl-CoA + H+ + NADH <=> (S)-3-Hydroxydodecanoyl-CoA + NAD+  (cytosol)
   Genes: WP_092721667.1 or WP_092723546.1

21. 3-hydroxyacyl-CoA dehydrogenase (3-oxotetradecanoyl-CoA), EC 1.1.1.35
   3-Oxotetradecanoyl-CoA + H+ + NADH <=> (S)-3-Hydroxytetradecanoyl-CoA + NAD+  (cytosol)
   Genes: WP_092721667.1 or WP_092723546.1

22. Acetyl-CoA C-acetyltransferase, EC 2.3.1.9
   2 Acetyl-CoA <=> Acetoacetyl-CoA + CoA  (cytosol)
   Genes: WP_092721238.1 or WP_092724110.1

23. 3-hydroxyacyl-CoA dehydrogenase (acetoacetyl-CoA), EC 1.1.1.35
   Acetoacetyl-CoA + H+ + NADH <=> (S)-3-Hydroxybutanoyl-CoA + NAD+  (cytosol)
   Genes: WP_092721667.1

24. Acetyl-CoA C-acyltransferase (butanoyl-CoA) (r), EC 2.3.1.9
   Acetyl-CoA + Butanoyl-CoA <=> 3-Oxohexanoyl-CoA + CoA  (cytosol)
   Genes: WP_092724056.1

25. 3-hydroxyacyl-CoA dehydrogenase (3-oxohexanoyl-CoA), EC 1.1.1.35
   3-Oxohexanoyl-CoA + H+ + NADH <=> (S)-3-Hydroxyhexanoyl-CoA + NAD+  (cytosol)
   Genes: WP_092721667.1 or WP_092723546.1

26. Acetyl-CoA C-acyltransferase (hexanoyl-CoA) (r), EC 2.3.1.9
   Acetyl-CoA + Hexanoyl-CoA (n-C6:0CoA) <=> 3-Oxooctanoyl-CoA + CoA  (cytosol)
   Genes: WP_092724056.1

27. 3-hydroxyacyl-CoA dehydrogenase (3-oxooctanoyl-CoA), EC 1.1.1.35
   3-Oxooctanoyl-CoA + H+ + NADH <=> (S)-3-Hydroxyoctanoyl-CoA + NAD+  (cytosol)
   Genes: WP_092721667.1 or WP_092723546.1

28. Acetyl-CoA C-acyltransferase (octanoyl-CoA) (r), EC 2.3.1.9
   Acetyl-CoA + Octanoyl-CoA (n-C8:0CoA) <=> 3-Oxodecanoyl-CoA + CoA  (cytosol)
   Genes: WP_092724056.1

29. 3-hydroxyacyl-CoA dehydrogenase (3-oxodecanoyl-CoA), EC 1.1.1.35
   3-Oxodecanoyl-CoA + H+ + NADH <=> (S)-3-Hydroxydecanoyl-CoA + NAD+  (cytosol)
   Genes: WP_092721667.1 or WP_092723546.1

30. Acetyl-CoA C-acyltransferase (tetradecanoyl-CoA) (r), EC 2.3.1.9
   Acetyl-CoA + Tetradecanoyl-CoA (n-C14:0CoA) <=> 3-Oxohexadecanoyl-CoA + CoA  (cytosol)
   Genes: WP_092724056.1

31. 3-hydroxyacyl-CoA dehydrogenase (3-oxohexadecanoyl-CoA), EC 1.1.1.35
   3-Oxohexadecanoyl-CoA + H+ + NADH <=> (S)-3-Hydroxyhexadecanoyl-CoA + NAD+  (cytosol)
   Genes: WP_092721667.1 or WP_092723546.1

32. Acetyl-CoA acyltransferase (hexadecanoyl-CoA), (r)
   3-Oxooctadecanoyl-CoA + CoA <=> Acetyl-CoA + Palmitoyl-CoA (n-C16:0CoA)  (cytosol)

33. Acetyl-CoA carboxylase, EC 6.4.1.2
   Acetyl-CoA + ATP + Bicarbonate => ADP + H+ + Malonyl-CoA + Phosphate  (cytosol)

34. Malonyl-CoA-ACP transacylase, EC 2.3.1.86
   Acyl carrier protein + Malonyl-CoA <=> CoA + Malonyl-[acyl-carrier protein]  (cytosol)
   Genes: WP_092722108.1

35. Beta-ketoacyl-ACP synthase, EC 2.3.1.86
   Acetyl-ACP + H+ + Malonyl-[acyl-carrier protein] => Acyl carrier protein + Acetoacetyl-ACP + CO2  (cytosol)
   Genes: WP_092722102.1 or WP_092722255.1

36. Acetyl-CoA ACP transacylase, EC 2.3.1.86
   Acyl carrier protein + Acetyl-CoA <=> Acetyl-ACP + CoA  (cytosol)
   Genes: WP_092722102.1 or WP_092722255.1

37. Beta-ketoacyl-ACP synthase (2), EC 2.3.1.180
   Acetyl-CoA + H+ + Malonyl-[acyl-carrier protein] => Acetoacetyl-ACP + CO2 + CoA  (cytosol)
   Genes: WP_092722102.1 or WP_092722255.1

38. 3-hydroxy-myristoyl-ACP synthesis
   Dodecanoyl-ACP (n-C12:0ACP) + 2 H+ + Malonyl-[acyl-carrier protein] + NADPH => (R)-3-Hydroxytetradecanoyl-[acyl-carrier protein] + Acyl carrier protein + CO2 + NADP+  (cytosol)
   Genes: WP_092722255.1 and WP_092724187.1

39. Malonyl-ACP decarboxylase, EC 4.1.1.87
   H+ + Malonyl-[acyl-carrier protein] => Acetyl-ACP + CO2  (cytosol)
   Genes: WP_092722102.1 or WP_092722255.1

40. CDP-Diacylglycerol pyrophostatase (Ecoli)
   H2O + 0.02 CDPdiacylglycerol (E coli) => CMP + 2 H+ + 0.02 Phosphatidate (E.coli)  (cytosol)

41. CDP-Diacylglycerol synthetase (Ecoli)
   CTP + H+ + 0.02 Phosphatidate (E.coli) <=> Diphosphate + 0.02 CDPdiacylglycerol (E coli)  (cytosol)
   Genes: WP_092726322.1

42. 3-hydroxyacyl-CoA dehydrogenase (3-oxooctadecanoyl-CoA), peroxisomal, EC 1.1.1.35
   3-Oxooctadecanoyl-CoA + H+ + NADH <=> (S)-3-Hydroxyoctadecanoyl-CoA + NAD+  (cytosol)
   Genes: WP_092721667.1

43. 3-hydroxyacyl-CoA dehydrogenase (3-oxooctadecanoyl-CoA), EC 1.1.1.35
   (S)-3-Hydroxyoctadecanoyl-CoA + NAD+ => 3-Oxooctadecanoyl-CoA + H+ + NADH  (cytosol)

Subsystem: Membrane Lipid Metabolism